Protein translocation > chloroplast > inner envelope TIC translocation system > redox regulon complex > component Tic62
Vaccinium macrocarpon, MapMan bin assignment (PLAZA 5.0)

Identifier: 23.1.3.5.3
Parent bin: Protein translocation > chloroplast > inner envelope TIC translocation system > redox regulon complex

Genes assigned to this bin (1):
- vmacro02148
